One subsystem of AGORA2 Clostridium sp 7 2 43FAA, a genome-scale metabolic model of Clostridium sp 7 2 43FAA, version 2.01: 477 reactions and 183 genes (part 1 of 3).

1. Transport of D-Glucuronate (in),1-hydroxy S-ibuprofen-glucuronide
   1-hydroxy S-ibuprofen-glucuronide [extracellular space] → 1-hydroxy S-ibuprofen-glucuronide [cytosol]
   Genes: 457396.3.86_58.peg

2. beta-glucuronidase reaction product export,1-hydroxy S-ibuprofen
   1-hydroxy S-ibuprofen [cytosol] → 1-hydroxy S-ibuprofen [extracellular space]

3. transport of D-Glucuronate 1-OH-midazolam-glucuronide
   1-OH-midazolam-glucuronide [extracellular space] → 1-OH-midazolam-glucuronide [cytosol]
   Genes: 457396.3.86_58.peg

4. beta-glucuronidase reaction product export 1-OH-midazolam
   1-OH-midazolam [cytosol] → 1-OH-midazolam [extracellular space]

5. transport of D-Glucuronate 2-hydroxy-atorvastatin-acyl-glucuronide
   2-hydroxy-atorvastatin-acyl-glucuronide [extracellular space] → 2-hydroxy-atorvastatin-acyl-glucuronide [cytosol]
   Genes: 457396.3.86_58.peg

6. beta-glucuronidase reaction product export 2-hydroxy-atorvastatin-acid / ortho-hydroxy-atorvastatin acid
   2-hydroxy-atorvastatin-acid / ortho-hydroxy-atorvastatin acid [cytosol] → 2-hydroxy-atorvastatin-acid / ortho-hydroxy-atorvastatin acid [extracellular space]

7. transport of D-Glucuronate 2-hydroxy-atorvastatin-lactone-glucuronide
   2-hydroxy-atorvastatin-lactone-glucuronide [extracellular space] → 2-hydroxy-atorvastatin-lactone-glucuronide [cytosol]
   Genes: 457396.3.86_58.peg

8. beta-glucuronidase reaction product export 2-hydroxy-atorvastatin-lactone / ortho-hydroxy-atorvastatin lactone
   2-hydroxy-atorvastatin-lactone / ortho-hydroxy-atorvastatin lactone [cytosol] → 2-hydroxy-atorvastatin-lactone / ortho-hydroxy-atorvastatin lactone [extracellular space]

9. Transport of D-Glucuronate (in),2-hydroxy S-ibuprofen-glucuronide
   2-hydroxy S-ibuprofen-glucuronide [extracellular space] → 2-hydroxy S-ibuprofen-glucuronide [cytosol]
   Genes: 457396.3.86_58.peg

10. beta-glucuronidase reaction product export,2-hydroxy-S-ibuprofen
   2-hydroxy-S-ibuprofen [cytosol] → 2-hydroxy-S-ibuprofen [extracellular space]

11. transport of D-Glucuronate 2-Hydroxy Carbamazepine Glucuronide
   2-Hydroxy Carbamazepine Glucuronide [extracellular space] → 2-Hydroxy Carbamazepine Glucuronide [cytosol]
   Genes: 457396.3.86_58.peg

12. beta-glucuronidase reaction product export 2-Hydroxycarbamazepine
   2-Hydroxycarbamazepine [cytosol] → 2-Hydroxycarbamazepine [extracellular space]

13. transport of D-Glucuronate 2-Hydroxymetronidazole Glucuronide
   2-Hydroxymetronidazole Glucuronide [extracellular space] → 2-Hydroxymetronidazole Glucuronide [cytosol]
   Genes: 457396.3.86_58.peg

14. beta-glucuronidase reaction product export 2-Hydroxymetronidazole
   2-Hydroxymetronidazole [cytosol] → 2-Hydroxymetronidazole [extracellular space]

15. Transport of D-Glucuronate (in),3-hydroxy S-ibuprofen-glucuronide
   3-hydroxy S-ibuprofen-glucuronide [extracellular space] → 3-hydroxy S-ibuprofen-glucuronide [cytosol]
   Genes: 457396.3.86_58.peg

16. beta-glucuronidase reaction product export,3-hydroxy S-ibuprofen
   3-hydroxy S-ibuprofen [cytosol] → 3-hydroxy S-ibuprofen [extracellular space]

17. beta-glucuronidase reaction product export 3-methoxy-acetaminophen
   3-methoxy-acetaminophen [cytosol] → 3-methoxy-acetaminophen [extracellular space]

18. transport of D-Glucuronate 3-Hydroxy Carbamazepine Glucuronide
   3-Hydroxy Carbamazepine Glucuronide [extracellular space] → 3-Hydroxy Carbamazepine Glucuronide [cytosol]
   Genes: 457396.3.86_58.peg

19. beta-glucuronidase reaction product export 3-Hydroxycarbamazepine
   3-Hydroxycarbamazepine [cytosol] → 3-Hydroxycarbamazepine [extracellular space]

20. transport of D-Glucuronate 3-Hydroxydesloratadine Glucuronide
   3-Hydroxydesloratadine Glucuronide [extracellular space] → 3-Hydroxydesloratadine Glucuronide [cytosol]
   Genes: 457396.3.86_58.peg

21. beta-glucuronidase reaction product export 3-Hydroxydesloratadine
   3-Hydroxydesloratadine [cytosol] → 3-Hydroxydesloratadine [extracellular space]

22. transport of D-Glucuronate 3-Hydroxy N-Desethylamiodarone Glucuronide (3-Hydroxy_MDEA_Glc) (M15)
   3-Hydroxy N-Desethylamiodarone Glucuronide (3-Hydroxy_MDEA_Glc) (M15) [extracellular space] → 3-Hydroxy N-Desethylamiodarone Glucuronide (3-Hydroxy_MDEA_Glc) (M15) [cytosol]
   Genes: 457396.3.86_58.peg

23. beta-glucuronidase reaction product export 3-Hydroxy N-Desethylamiodarone (3-Hydroxy_MDEA) (M8)
   3-Hydroxy N-Desethylamiodarone (3-Hydroxy_MDEA) (M8) [cytosol] → 3-Hydroxy N-Desethylamiodarone (3-Hydroxy_MDEA) (M8) [extracellular space]

24. transport of D-Glucuronate 3-Hydroxymorphinan O-Glucuronide
   3-Hydroxymorphinan O-Glucuronide [extracellular space] → 3-Hydroxymorphinan O-Glucuronide [cytosol]
   Genes: 457396.3.86_58.peg

25. beta-glucuronidase reaction product export 3-Hydroxymorphinan
   3-Hydroxymorphinan [cytosol] → 3-Hydroxymorphinan [extracellular space]

26. transport of D-Glucuronate 4-Dehydroxytempol 1-O-Glucuronide
   4-Dehydroxytempol 1-O-Glucuronide [extracellular space] → 4-Dehydroxytempol 1-O-Glucuronide [cytosol]
   Genes: 457396.3.86_58.peg

27. beta-glucuronidase reaction product export 4-Dehydroxytempol
   4-Dehydroxytempol [cytosol] → 4-Dehydroxytempol [extracellular space]

28. transport of D-Glucuronate 4-OH-midazolam-glucuronide
   4-OH-midazolam-glucuronide [extracellular space] → 4-OH-midazolam-glucuronide [cytosol]
   Genes: 457396.3.86_58.peg

29. beta-glucuronidase reaction product export 4-OH-midazolam
   4-OH-midazolam [cytosol] → 4-OH-midazolam [extracellular space]

30. transport of D-Glucuronate 4-Hydroxydiclofenac Glucuronide
   4-Hydroxydiclofenac Glucuronide [extracellular space] → 4-Hydroxydiclofenac Glucuronide [cytosol]
   Genes: 457396.3.86_58.peg

31. beta-glucuronidase reaction product export 4-Hydroxydiclofenac
   4-Hydroxydiclofenac [cytosol] → 4-Hydroxydiclofenac [extracellular space]

32. transport of D-Glucuronate 4-Hydroxybenzyl Ketoprofen Glucuronide
   4-Hydroxybenzyl Ketoprofen Glucuronide [extracellular space] → 4-Hydroxybenzyl Ketoprofen Glucuronide [cytosol]
   Genes: 457396.3.86_58.peg

33. beta-glucuronidase reaction product export 4-Hydroxybenzyl Ketoprofen
   4-Hydroxybenzyl Ketoprofen [cytosol] → 4-Hydroxybenzyl Ketoprofen [extracellular space]

34. transport of D-Glucuronate 4-Hydroxy Levamisole Glucuronide
   4-Hydroxy Levamisole Glucuronide [extracellular space] → 4-Hydroxy Levamisole Glucuronide [cytosol]
   Genes: 457396.3.86_58.peg

35. beta-glucuronidase reaction product export 4-Hydroxy Levamisole (M1)
   4-Hydroxy Levamisole (M1) [cytosol] → 4-Hydroxy Levamisole (M1) [extracellular space]

36. transport of D-Glucuronate 4-Hydroxymethamphetamine Glucuronide
   4-Hydroxymethamphetamine Glucuronide [extracellular space] → 4-Hydroxymethamphetamine Glucuronide [cytosol]
   Genes: 457396.3.86_58.peg

37. beta-glucuronidase reaction product export 4-Hydroxymethamphetamine
   4-Hydroxymethamphetamine [cytosol] → 4-Hydroxymethamphetamine [extracellular space]

38. transport of D-Glucuronate 4-Hydroxypropranolol Glucuronide
   4-Hydroxypropranolol Glucuronide [extracellular space] → 4-Hydroxypropranolol Glucuronide [cytosol]
   Genes: 457396.3.86_58.peg

39. beta-glucuronidase reaction product export 4-Hydroxypropanolol
   4-Hydroxypropanolol [cytosol] → 4-Hydroxypropanolol [extracellular space]

40. transport of D-Glucuronate 4-Hydroxy Triazolam Glucuronide
   4-Hydroxy Triazolam Glucuronide [extracellular space] → 4-Hydroxy Triazolam Glucuronide [cytosol]
   Genes: 457396.3.86_58.peg

41. beta-glucuronidase reaction product export 4-Hydroxytriazolam
   4-Hydroxytriazolam [cytosol] → 4-Hydroxytriazolam [extracellular space]

42. transport of D-Glucuronate 4-Hydroxyvoriconazole Glucuronide
   4-Hydroxyvoriconazole Glucuronide [extracellular space] → 4-Hydroxyvoriconazole Glucuronide [cytosol]
   Genes: 457396.3.86_58.peg

43. beta-glucuronidase reaction product export 4-Hydroxyvoriconazole
   4-Hydroxyvoriconazole [cytosol] → 4-Hydroxyvoriconazole [extracellular space]

44. 5-Fluorouracil transport via Faciliated Diffusion
   5-Fluorouracil [extracellular space] ⇌ 5-Fluorouracil [cytosol]

45. transport of D-Glucuronate 5-hydroxy-fluvastatin-glucuronide
   5-hydroxy-fluvastatin-glucuronide [extracellular space] → 5-hydroxy-fluvastatin-glucuronide [cytosol]
   Genes: 457396.3.86_58.peg

46. beta-glucuronidase reaction product export 5-hydroxy-fluvastatin
   5-hydroxy-fluvastatin [cytosol] → 5-hydroxy-fluvastatin [extracellular space]

47. transport of D-Glucuronate 5-Hydroxy-Sulfapyridine-O-Glucuronide
   5-Hydroxy-Sulfapyridine-O-Glucuronide [extracellular space] → 5-Hydroxy-Sulfapyridine-O-Glucuronide [cytosol]
   Genes: 457396.3.86_58.peg

48. beta-glucuronidase reaction product export 5-Hydroxy-Sulfapyridine
   5-Hydroxy-Sulfapyridine [cytosol] → 5-Hydroxy-Sulfapyridine [extracellular space]

49. transport of D-Glucuronate 6-beta-OH-gliclazide-glucuronide
   6-beta-OH-gliclazide-glucuronide [extracellular space] → 6-beta-OH-gliclazide-glucuronide [cytosol]
   Genes: 457396.3.86_58.peg

50. beta-glucuronidase reaction product export 6-beta-OH-gliclazide
   6-beta-OH-gliclazide [cytosol] → 6-beta-OH-gliclazide [extracellular space]

51. transport of D-Glucuronate 6-hydroxy-fluvastatin-glucuronide
   6-hydroxy-fluvastatin-glucuronide [extracellular space] → 6-hydroxy-fluvastatin-glucuronide [cytosol]
   Genes: 457396.3.86_58.peg

52. beta-glucuronidase reaction product export 6-hydroxy-fluvastatin
   6-hydroxy-fluvastatin [cytosol] → 6-hydroxy-fluvastatin [extracellular space]

53. Transport of D-Glucuronate (in),7-beta-OH-gliclazide-glucuronide
   7-beta-OH-gliclazide-glucuronide [extracellular space] → 7-beta-OH-gliclazide-glucuronide [cytosol]
   Genes: 457396.3.86_58.peg

54. beta-glucuronidase reaction product export,7-beta-OH-gliclazide
   7-beta-OH-gliclazide [cytosol] → 7-beta-OH-gliclazide [extracellular space]

55. transport of D-Glucuronate 7-hydroxy-Efavirenz Glucuronide
   7-hydroxy-Efavirenz Glucuronide [extracellular space] → 7-hydroxy-Efavirenz Glucuronide [cytosol]
   Genes: 457396.3.86_58.peg

56. beta-glucuronidase reaction product export 7-hydroxy-Efavirenz
   7-hydroxy-Efavirenz [cytosol] → 7-hydroxy-Efavirenz [extracellular space]

57. transport of D-Glucuronate 8 14-Dihydroxyefavirenz Glucuronide
   8,14-Dihydroxyefavirenz Glucuronide [extracellular space] → 8,14-Dihydroxyefavirenz Glucuronide [cytosol]
   Genes: 457396.3.86_58.peg

58. beta-glucuronidase reaction product export 8 14-Dihydroxyefavirenz
   8,14-Dihydroxyefavirenz [cytosol] → 8,14-Dihydroxyefavirenz [extracellular space]

59. transport of D-Glucuronate 8-hydroxy-Efavirenz Glucuronide
   8-hydroxy-Efavirenz Glucuronide [extracellular space] → 8-hydroxy-Efavirenz Glucuronide [cytosol]
   Genes: 457396.3.86_58.peg

60. beta-glucuronidase reaction product export 8-hydroxy-Efavirenz
   8-hydroxy-Efavirenz [cytosol] → 8-hydroxy-Efavirenz [extracellular space]

61. Acetaldehyde Reversible Transport
   Acetaldehyde [extracellular space] ⇌ Acetaldehyde [cytosol]

62. N-Acetyl-D-glucosamine transport via PEP:Pyr PTS, EC 2.7.1.69
   N-acetyl-D-glucosamine [extracellular space] + Phosphoenolpyruvate [cytosol] → N-acetyl-D-glucosamine 6-phosphate(2-) [cytosol] + Pyruvate [cytosol]
   Genes: (457396.3.peg.1466 and 457396.3.peg.1585 and 457396.3.peg.1592) or (457396.3.peg.1585 and 457396.3.peg.1592 and 457396.3.peg.3418) or (457396.3.peg.1585 and 457396.3.peg.1592 and 457396.3.peg.3464)

63. transport of D-Glucuronate Acetaminophen glucuronide
   Acetaminophen glucuronide [extracellular space] → Acetaminophen glucuronide [cytosol]
   Genes: 457396.3.86_58.peg

64. transport of D-Glucuronate Acetaminophen Glucuronide
   Acetaminophen Glucuronide [extracellular space] → Acetaminophen Glucuronide [cytosol]
   Genes: 457396.3.86_58.peg

65. beta-glucuronidase reaction product export Acetaminophen
   acetaminophen/ paracetamol [cytosol] → acetaminophen/ paracetamol [extracellular space]

66. transport of D-Glucuronate Acetyl 4-Aminobenzoylglycine Glucuronide
   Acetyl 4-Aminobenzoylglycine Glucuronide [extracellular space] → Acetyl 4-Aminobenzoylglycine Glucuronide [cytosol]
   Genes: 457396.3.86_58.peg

67. beta-glucuronidase reaction product export Acetyl 4-Aminobenzoylglycine
   Acetyl 4-Aminobenzoylglycine [cytosol] → Acetyl 4-Aminobenzoylglycine [extracellular space]

68. acetate transporter
   Acetate [extracellular space] ⇌ Acetate [cytosol]

69. Adenosine Transport Cnt3
   Adenosine [extracellular space] + H+ [extracellular space] ⇌ Adenosine [cytosol] + H+ [cytosol]
   Genes: 457396.3.peg.3148

70. Adenosylcobalamin transport via ABC system
   Adenosylcobalamin [extracellular space] + ATP [cytosol] + H2O [cytosol] → Adenosylcobalamin [cytosol] + ADP [cytosol] + H+ [cytosol] + phosphate [cytosol]
   Genes: 457396.3.2518_54.peg or 457396.3.2519_56.peg or 457396.3.2520_55.peg

71. L-alanyl-L-aspartate transport via ABC system
   L-alanyl-L-aspartate [extracellular space] + ATP [cytosol] + H2O [cytosol] → ADP [cytosol] + L-alanyl-L-aspartate [cytosol] + H+ [cytosol] + phosphate [cytosol]
   Genes: (457396.3.peg.1011 and 457396.3.peg.1012 and 457396.3.peg.1013 and 457396.3.peg.1014) or 457396.3.peg.1377 or (457396.3.peg.1994 and 457396.3.peg.1995 and 457396.3.peg.1996) or (457396.3.peg.3075 and 457396.3.peg.3077 and 457396.3.peg.3078 and 457396.3.peg.3079 and 457396.3.peg.3283) or 457396.3.peg.3490

72. L-alanyl-L-glutamine transport via ABC system
   L-alanyl-L-glutamine [extracellular space] + ATP [cytosol] + H2O [cytosol] → ADP [cytosol] + L-alanyl-L-glutamine [cytosol] + H+ [cytosol] + phosphate [cytosol]
   Genes: (457396.3.peg.1011 and 457396.3.peg.1012 and 457396.3.peg.1013 and 457396.3.peg.1014) or 457396.3.peg.1377 or (457396.3.peg.1994 and 457396.3.peg.1995 and 457396.3.peg.1996) or (457396.3.peg.3075 and 457396.3.peg.3077 and 457396.3.peg.3078 and 457396.3.peg.3079 and 457396.3.peg.3283) or 457396.3.peg.3490

73. L-alanyl-L-glutamate transport via ABC system
   L-alanyl-L-glutamate [extracellular space] + ATP [cytosol] + H2O [cytosol] → ADP [cytosol] + L-alanyl-L-glutamate [cytosol] + H+ [cytosol] + phosphate [cytosol]
   Genes: (457396.3.peg.1011 and 457396.3.peg.1012 and 457396.3.peg.1013 and 457396.3.peg.1014) or 457396.3.peg.1377 or (457396.3.peg.1994 and 457396.3.peg.1995 and 457396.3.peg.1996) or (457396.3.peg.3075 and 457396.3.peg.3077 and 457396.3.peg.3078 and 457396.3.peg.3079 and 457396.3.peg.3283) or 457396.3.peg.3490

74. L-alanylglycine transport via ABC system
   L-alanylglycine [extracellular space] + ATP [cytosol] + H2O [cytosol] → ADP [cytosol] + L-alanylglycine [cytosol] + H+ [cytosol] + phosphate [cytosol]
   Genes: (457396.3.peg.1011 and 457396.3.peg.1012 and 457396.3.peg.1013 and 457396.3.peg.1014) or 457396.3.peg.1377 or (457396.3.peg.1994 and 457396.3.peg.1995 and 457396.3.peg.1996) or (457396.3.peg.3075 and 457396.3.peg.3077 and 457396.3.peg.3078 and 457396.3.peg.3079 and 457396.3.peg.3283) or 457396.3.peg.3490

75. L-alanyl-L-histidine transport via ABC system
   L-alanyl-L-histidine [extracellular space] + ATP [cytosol] + H2O [cytosol] → ADP [cytosol] + L-alanyl-L-histidine [cytosol] + H+ [cytosol] + phosphate [cytosol]
   Genes: (457396.3.peg.1011 and 457396.3.peg.1012 and 457396.3.peg.1013 and 457396.3.peg.1014) or 457396.3.peg.1377 or (457396.3.peg.1994 and 457396.3.peg.1995 and 457396.3.peg.1996) or (457396.3.peg.3075 and 457396.3.peg.3077 and 457396.3.peg.3078 and 457396.3.peg.3079 and 457396.3.peg.3283) or 457396.3.peg.3490

76. L-alanyl-L-leucine transport via ABC system
   L-alanyl-L-leucine [extracellular space] + ATP [cytosol] + H2O [cytosol] → ADP [cytosol] + L-alanyl-L-leucine [cytosol] + H+ [cytosol] + phosphate [cytosol]
   Genes: (457396.3.peg.1011 and 457396.3.peg.1012 and 457396.3.peg.1013 and 457396.3.peg.1014) or 457396.3.peg.1377 or (457396.3.peg.1994 and 457396.3.peg.1995 and 457396.3.peg.1996) or (457396.3.peg.3075 and 457396.3.peg.3077 and 457396.3.peg.3078 and 457396.3.peg.3079 and 457396.3.peg.3283) or 457396.3.peg.3490

77. L-alanyl-L-threonine transport via ABC system
   L-alanyl-L-threonine [extracellular space] + ATP [cytosol] + H2O [cytosol] → ADP [cytosol] + L-alanyl-L-threonine [cytosol] + H+ [cytosol] + phosphate [cytosol]
   Genes: (457396.3.peg.1011 and 457396.3.peg.1012 and 457396.3.peg.1013 and 457396.3.peg.1014) or 457396.3.peg.1377 or (457396.3.peg.1994 and 457396.3.peg.1995 and 457396.3.peg.1996) or (457396.3.peg.3075 and 457396.3.peg.3077 and 457396.3.peg.3078 and 457396.3.peg.3079 and 457396.3.peg.3283) or 457396.3.peg.3490

78. L-Alanine Reversible Transport via Proton Symport
   L-alanine [extracellular space] + H+ [extracellular space] ⇌ L-alanine [cytosol] + H+ [cytosol]
   Genes: 457396.3.peg.872

79. Allatoin transport in via proton symport
   Allantoin [extracellular space] + H+ [extracellular space] ⇌ Allantoin [cytosol] + H+ [cytosol]
   Genes: 457396.3.peg.1369 or 457396.3.peg.2070

80. transport of D-Glucuronate 4-Hydroxyalprazolam Glucuronide
   4-Hydroxyalprazolam Glucuronide [extracellular space] → 4-Hydroxyalprazolam Glucuronide [cytosol]
   Genes: 457396.3.86_58.peg

81. beta-glucuronidase reaction product export 4-Hydroxyalprazolam
   4-Hydroxyalprazolam [cytosol] → 4-Hydroxyalprazolam [extracellular space]

82. transport of D-Glucuronate Alpha-Hydroxyalprazolam Glucuronide
   Alpha-Hydroxyalprazolam Glucuronide [extracellular space] → Alpha-Hydroxyalprazolam Glucuronide [cytosol]
   Genes: 457396.3.86_58.peg

83. beta-glucuronidase reaction product export Alpha-Hydroxyalprazolam
   Alpha-Hydroxyalprazolam [cytosol] → Alpha-Hydroxyalprazolam [extracellular space]

84. transport of D-Glucuronate Desmethylalfentanil Glucuronide (AM14 Glucuronide)
   Desmethylalfentanil Glucuronide (AM14 Glucuronide) [extracellular space] → Desmethylalfentanil Glucuronide (AM14 Glucuronide) [cytosol]
   Genes: 457396.3.86_58.peg

85. beta-glucuronidase reaction product export Desmethylalfentanil (AM14)
   Desmethylalfentanil (AM14) [cytosol] → Desmethylalfentanil (AM14) [extracellular space]

86. beta-glucuronidase reaction product export AM1c (cyclosporine)
   AM1c (cyclosporine) [cytosol] → AM1c (cyclosporine) [extracellular space]

87. transport of D-Glucuronate AM1c-glucuronide (cyclosporine)
   AM1c-glucuronide (cyclosporine) [extracellular space] → AM1c-glucuronide (cyclosporine) [cytosol]
   Genes: 457396.3.86_58.peg

88. transport of D-Glucuronate N-(4-Hydroxyphenyl)Propanamide Glucuronide (AM5 Glucuronide)
   N-(4-Hydroxyphenyl)Propanamide Glucuronide (AM5 Glucuronide) [extracellular space] → N-(4-Hydroxyphenyl)Propanamide Glucuronide (AM5 Glucuronide) [cytosol]
   Genes: 457396.3.86_58.peg

89. beta-glucuronidase reaction product export N-(4-Hydroxyphenyl)Propanamide (AM5)
   N-(4-Hydroxyphenyl)Propanamide (AM5) [cytosol] → N-(4-Hydroxyphenyl)Propanamide (AM5) [extracellular space]

90. transport of D-Glucuronate Desmethylnoralfentanil Glucuronide (AM6 Glucuronide)
   Desmethylnoralfentanil Glucuronide (AM6 Glucuronide) [extracellular space] → Desmethylnoralfentanil Glucuronide (AM6 Glucuronide) [cytosol]
   Genes: 457396.3.86_58.peg

91. beta-glucuronidase reaction product export Desmethylnoralfentanil (AM6)
   Desmethylnoralfentanil (AM6) [cytosol] → Desmethylnoralfentanil (AM6) [extracellular space]

92. transport of D-Glucuronate Carboxylamiodarone Glucuronide (M19)
   Carboxylamiodarone Glucuronide (M19) [extracellular space] → Carboxylamiodarone Glucuronide (M19) [cytosol]
   Genes: 457396.3.86_58.peg

93. beta-glucuronidase reaction product export Carboxylamiodarone (M12)
   Carboxylamiodarone (M12) [cytosol] → Carboxylamiodarone (M12) [extracellular space]

94. transport of D-Glucuronate Amiodarone Glucuronide (M16)
   Amiodarone Glucuronide (M16) [extracellular space] → Amiodarone Glucuronide (M16) [cytosol]
   Genes: 457396.3.86_58.peg

95. beta-glucuronidase reaction product export Amiodarone
   Amiodarone [cytosol] → Amiodarone [extracellular space]

96. transport of D-Glucuronate Amantadine M6 Glucuronide
   Amantadine M6 Glucuronide [extracellular space] → Amantadine M6 Glucuronide [cytosol]
   Genes: 457396.3.86_58.peg

97. beta-glucuronidase reaction product export Oxidation Product Of M3 M6
   Oxidation Product Of M3 M6 [cytosol] → Oxidation Product Of M3 M6 [extracellular space]

98. transport of D-Glucuronate 4-Aminobenzoylglycine Glucuronide
   4-Aminobenzoylglycine Glucuronide [extracellular space] → 4-Aminobenzoylglycine Glucuronide [cytosol]
   Genes: 457396.3.86_58.peg

99. beta-glucuronidase reaction product export 4-Aminobenzoylglycine
   4-Aminobenzoylglycine [cytosol] → 4-Aminobenzoylglycine [extracellular space]

100. arbutin transport via PEP:Pyr PTS
   Arbutin [extracellular space] + Phosphoenolpyruvate [cytosol] → Arbutin 6-phosphate [cytosol] + Pyruvate [cytosol]
   Genes: (457396.3.peg.1261 and 457396.3.peg.1585 and 457396.3.peg.1592) or (457396.3.peg.1585 and 457396.3.peg.1592 and 457396.3.peg.580)

101. L-arabinose transport via ABC system, EC 3.6.3.17
   L-arabinose [extracellular space] + ATP [cytosol] + H2O [cytosol] → ADP [cytosol] + L-arabinose [cytosol] + H+ [cytosol] + phosphate [cytosol]
   Genes: 457396.3.peg.211 or 457396.3.peg.3279 or (457396.3.peg.57 and 457396.3.peg.65 and 457396.3.peg.66) or (457396.3.peg.57 and 457396.3.peg.65 and 457396.3.peg.66 and 457396.3.peg.932 and 457396.3.peg.933 and 457396.3.peg.98 and 457396.3.peg.99) or (457396.3.peg.57 and 457396.3.peg.932 and 457396.3.peg.933) or (457396.3.peg.98 and 457396.3.peg.99)

102. beta-glucuronidase reaction product export atorvastatin-acid
   atorvastatin-acid [cytosol] → atorvastatin-acid [extracellular space]

103. transport of D-Glucuronate atorvastatin-acyl-glucuronide / G2
   atorvastatin-acyl-glucuronide / G2 [extracellular space] → atorvastatin-acyl-glucuronide / G2 [cytosol]
   Genes: 457396.3.86_58.peg

104. transport of D-Glucuronate atorvastatin-ether-glucuronide -G1
   atorvastatin-ether-glucuronide -G1 [extracellular space] → atorvastatin-ether-glucuronide -G1 [cytosol]
   Genes: 457396.3.86_58.peg

105. transport of D-Glucuronate atorvastatin-lactone-ether-glucuronide / G3
   atorvastatin-lactone-ether-glucuronide / G3 [extracellular space] → atorvastatin-lactone-ether-glucuronide / G3 [cytosol]
   Genes: 457396.3.86_58.peg

106. beta-glucuronidase reaction product export atorvastatin-lactone
   atorvastatin-lactone [cytosol] → atorvastatin-lactone [extracellular space]

107. transport of D-Glucuronate Bis-(P-Hydroxy-Phenyl)-Pyridyl-2-Methane Glucuronide
   Bis-(P-Hydroxy-Phenyl)-Pyridyl-2-Methane Glucuronide [extracellular space] → Bis-(P-Hydroxy-Phenyl)-Pyridyl-2-Methane Glucuronide [cytosol]
   Genes: 457396.3.86_58.peg

108. beta-glucuronidase reaction product export (Bis-(P-Hydroxyphenyl)-Pyridyl-2-Methane
   (Bis-(P-Hydroxyphenyl)-Pyridyl-2-Methane [cytosol] → (Bis-(P-Hydroxyphenyl)-Pyridyl-2-Methane [extracellular space]

109. beta-glucuronidase reaction product export BILR 355
   BILR 355 [cytosol] → BILR 355 [extracellular space]

110. transport of D-Glucuronate BILR M10
   BILR M10 [extracellular space] → BILR M10 [cytosol]
   Genes: 457396.3.86_58.peg

111. transport of D-Glucuronate BILR M12
   BILR M12 [extracellular space] → BILR M12 [cytosol]
   Genes: 457396.3.86_58.peg

112. beta-glucuronidase reaction product export BILR M14
   BILR M14 [cytosol] → BILR M14 [extracellular space]

113. transport of D-Glucuronate BILR M15
   BILR M15 [extracellular space] → BILR M15 [cytosol]
   Genes: 457396.3.86_58.peg

114. transport of D-Glucuronate BILR M16
   BILR M16 [extracellular space] → BILR M16 [cytosol]
   Genes: 457396.3.86_58.peg

115. beta-glucuronidase reaction product export BILR M7
   BILR M7 [cytosol] → BILR M7 [extracellular space]

116. transport of D-Glucuronate Bosentan Glucuronide
   Bosentan Glucuronide [extracellular space] → Bosentan Glucuronide [cytosol]
   Genes: 457396.3.86_58.peg

117. beta-glucuronidase reaction product export Bosentan
   Bosentan [cytosol] → Bosentan [extracellular space]

118. Biotin transport via ABC system
   ATP [cytosol] + Biotin [extracellular space] + H2O [cytosol] → ADP [cytosol] + Biotin [cytosol] + H+ [cytosol] + phosphate [cytosol]
   Genes: 457396.3.1189_16.peg

119. Butyrate Transport via Proton Symport, Reversible
   Butyrate [extracellular space] + H+ [extracellular space] ⇌ Butyrate [cytosol] + H+ [cytosol]

120. transport of D-Glucuronate Benzoic acid glucuronide
   Benzoic Acid Glucuronide [extracellular space] → Benzoic Acid Glucuronide [cytosol]
   Genes: 457396.3.86_58.peg

121. beta-glucuronidase reaction product export Benzoate
   benzoate [cytosol] → benzoate [extracellular space]

122. calcium transport via ABC system, EC 3.6.3, 3.6.3.8
   ATP [cytosol] + calcium(2+) [extracellular space] + H2O [cytosol] → ADP [cytosol] + calcium(2+) [cytosol] + H+ [cytosol] + phosphate [cytosol]

123. Lysine/Cadaverine antiporter
   1,5-Diaminopentane [cytosol] + H+ [extracellular space] + L-lysine [extracellular space] ⇌ 1,5-Diaminopentane [extracellular space] + H+ [cytosol] + L-lysine [cytosol]
   Genes: 457396.3.peg.1809

124. L-lysine reversible transport via proton symport
   H+ [extracellular space] + L-lysine [extracellular space] ⇌ H+ [cytosol] + L-lysine [cytosol]
   Genes: 457396.3.3238_23.peg or 457396.3.3239_23.peg or 457396.3.3240_25.peg

125. Transport of D-Glucuronate (in),S-carboxy ibuprofen glucuronide
   S-carboxy ibuprofen glucuronide [extracellular space] → S-carboxy ibuprofen glucuronide [cytosol]
   Genes: 457396.3.86_58.peg

126. beta-glucuronidase reaction product export,S-carboxy ibuprofen
   S-carboxy ibuprofen [cytosol] → S-carboxy ibuprofen [extracellular space]

127. Cob(1)alamin transport via ABC system, EC 3.6.3.33
   ATP [cytosol] + Cob(I)alamin [extracellular space] + H2O [cytosol] → ADP [cytosol] + Cob(I)alamin [cytosol] + H+ [cytosol] + phosphate [cytosol]
   Genes: 457396.3.peg.2518 and 457396.3.peg.2519 and 457396.3.peg.2520

128. Cob(II)alamin transport via ABC system
   ATP [cytosol] + Cob(II)alamin [extracellular space] + H2O [cytosol] → ADP [cytosol] + Cob(II)alamin [cytosol] + H+ [cytosol] + phosphate [cytosol]
   Genes: 457396.3.peg.2518 and 457396.3.peg.2519 and 457396.3.peg.2520

129. transport of D-Glucuronate Carbamazepine Glucuronide
   Carbamazepine Glucuronide [extracellular space] → Carbamazepine Glucuronide [cytosol]
   Genes: 457396.3.86_58.peg

130. beta-glucuronidase reaction product export Carbamazepine
   Carbamazepine [cytosol] → Carbamazepine [extracellular space]

131. cadmium transport out via ABC system, EC 3.6.3.3, 3.6.3.46
   ATP [cytosol] + Cadmium [cytosol] + H2O [cytosol] → ADP [cytosol] + Cadmium [extracellular space] + H+ [cytosol] + phosphate [cytosol]
   Genes: 457396.3.peg.1810

132. transport of D-Glucuronate CD6168 Glucuronide
   CD6168 Glucuronide [extracellular space] → CD6168 Glucuronide [cytosol]
   Genes: 457396.3.86_58.peg

133. beta-glucuronidase reaction product export CD6168
   CD6168 [cytosol] → CD6168 [extracellular space]

134. cellobiose transport via PEPPyr PTS
   cellobiose [extracellular space] + Phosphoenolpyruvate [cytosol] → 6-Phospho-beta-D-glucosyl-(1,4)-D-glucose [cytosol] + Pyruvate [cytosol]
   Genes: 457396.3.peg.1196 or 457396.3.peg.159 or (457396.3.peg.161 and 457396.3.peg.163 and 457396.3.peg.164) or (457396.3.peg.1637 and 457396.3.peg.1638) or 457396.3.peg.1646 or (457396.3.peg.1804 and 457396.3.peg.1806 and 457396.3.peg.1807) or 457396.3.peg.2350 or (457396.3.peg.2765 and 457396.3.peg.2766 and 457396.3.peg.2767) or (457396.3.peg.2976 and 457396.3.peg.2979 and 457396.3.peg.2980 and 457396.3.peg.2983)

135. L-cysteinylglycine transport via ABC system
   ATP [cytosol] + L-cysteinylglycine [extracellular space] + H2O [cytosol] → ADP [cytosol] + L-cysteinylglycine [cytosol] + H+ [cytosol] + phosphate [cytosol]
   Genes: (457396.3.peg.1011 and 457396.3.peg.1012 and 457396.3.peg.1013 and 457396.3.peg.1014) or 457396.3.peg.1377 or (457396.3.peg.1994 and 457396.3.peg.1995 and 457396.3.peg.1996) or (457396.3.peg.3075 and 457396.3.peg.3077 and 457396.3.peg.3078 and 457396.3.peg.3079 and 457396.3.peg.3283) or 457396.3.peg.3490

136. transport of D-Glucuronate Chloramphenicol 3-Glucuronide
   Chloramphenicol 3-Glucuronide [extracellular space] → Chloramphenicol 3-Glucuronide [cytosol]
   Genes: 457396.3.86_58.peg

137. transport of D-Glucuronate Carboxycelecoxib Glucuronide
   Carboxycelecoxib Glucuronide [extracellular space] → Carboxycelecoxib Glucuronide [cytosol]
   Genes: 457396.3.86_58.peg

138. beta-glucuronidase reaction product export Carboxycelecoxib
   Carboxycelecoxib [cytosol] → Carboxycelecoxib [extracellular space]

139. transport of D-Glucuronate Celecoxib Glucuronide
   Celecoxib Glucuronide [extracellular space] → Celecoxib Glucuronide [cytosol]
   Genes: 457396.3.86_58.peg

140. beta-glucuronidase reaction product export Celecoxib
   Celecoxib [cytosol] → Celecoxib [extracellular space]

141. beta-glucuronidase reaction product export Clopidogrel Carboxylic Acid
   Clopidogrel Carboxylic Acid [cytosol] → Clopidogrel Carboxylic Acid [extracellular space]

142. transport of D-Glucuronate Clopidogrel Acyl-Beta-D-Glucuronide
   Clopidogrel Acyl-Beta-D-Glucuronide [extracellular space] → Clopidogrel Acyl-Beta-D-Glucuronide [cytosol]
   Genes: 457396.3.86_58.peg

143. CO2 Transporter via Diffusion
   CO2 [extracellular space] ⇌ CO2 [cytosol]

144. chromate transport out via proton antiport
   chromate [cytosol] + H+ [extracellular space] ⇌ chromate [extracellular space] + H+ [cytosol]
   Genes: 457396.3.peg.1593 and 457396.3.peg.1594

145. beta-glucuronidase reaction product export cerivastatin-M1
   cerivastatin-M1 [cytosol] → cerivastatin-M1 [extracellular space]

146. beta-glucuronidase reaction product export cerivastatin-M23
   cerivastatin-M23 [cytosol] → cerivastatin-M23 [extracellular space]

147. cytosine transport in via proton symport
   cytosine [extracellular space] + H+ [extracellular space] → cytosine [cytosol] + H+ [cytosol]
   Genes: 457396.3.peg.1369 or 457396.3.peg.2070

148. transport of D-Glucuronate cerivastatin-M1-glucuronide
   cerivastatin-M1-glucuronide [extracellular space] → cerivastatin-M1-glucuronide [cytosol]
   Genes: 457396.3.86_58.peg

149. transport of D-Glucuronate cerivastatin-M23-glucuronide
   cerivastatin-M23-glucuronide [extracellular space] → cerivastatin-M23-glucuronide [cytosol]
   Genes: 457396.3.86_58.peg

150. Cytidine Transport in via Proton Symport, Reversible
   Cytidine [extracellular space] + H+ [extracellular space] ⇌ Cytidine [cytosol] + H+ [cytosol]
   Genes: 457396.3.peg.3148

151. Cobalt transport via ABC system
   ATP [cytosol] + Co2+ [extracellular space] + H2O [cytosol] → ADP [cytosol] + Co2+ [cytosol] + H+ [cytosol] + phosphate [cytosol]

152. transport of D-Glucuronate Deaminated Amiodarone Glucuronide (M14)
   Deaminated Amiodarone Glucuronide (M14) [extracellular space] → Deaminated Amiodarone Glucuronide (M14) [cytosol]
   Genes: 457396.3.86_58.peg

153. beta-glucuronidase reaction product export Deaminated Amiodarone (M5)
   Deaminated Amiodarone (M5) [cytosol] → Deaminated Amiodarone (M5) [extracellular space]

154. deoxyadenosine transport in via proton symport reversible
   2-deoxyadenosine [extracellular space] + H+ [extracellular space] ⇌ 2-deoxyadenosine [cytosol] + H+ [cytosol]
   Genes: 457396.3.peg.3148

155. D-Alanine Transport via Proton Symport
   D-alanine [extracellular space] + H+ [extracellular space] ⇌ D-alanine [cytosol] + H+ [cytosol]
   Genes: 457396.3.peg.872

156. transport of D-Glucuronate Diclofenac Acyl Glucuronide
   Diclofenac Acyl Glucuronide [extracellular space] → Diclofenac Acyl Glucuronide [cytosol]
   Genes: 457396.3.86_58.peg

157. beta-glucuronidase reaction product export Diclofenac
   Diclofenac [cytosol] → Diclofenac [extracellular space]

158. deoxycytidine transport in via proton symport reversible
   Deoxycytidine [extracellular space] + H+ [extracellular space] ⇌ Deoxycytidine [cytosol] + H+ [cytosol]
   Genes: 457396.3.peg.3148

Subsystem: Transport, extracellular